# RNA biosynthesis > RNA polymerase II-dependent transcription > RNA polymerase-II assembly and nuclear import > assembly factor (RPAP3)

Organism: Cucumis sativus L.
Source: MapMan bin assignment (PLAZA 5.0)

Genes assigned to this bin (1):
- CsaV3_2G007140

Identifier: 15.3.1.1
Parent bin: RNA biosynthesis > RNA polymerase II-dependent transcription > RNA polymerase-II assembly and nuclear import
